MapMan bin: Protein homeostasis > proteolysis > metallopeptidase activities > FtsH endopeptidase activities > FtsH mitochondrial protease complexes > FtsH3/10 matrix-AAA protease heterodimers > component prohibitin
Species: Selaginella moellendorffii
Database: MapMan bin assignment (PLAZA 5.0)
Identifier: 19.4.5.8.1.2.2
Parent bin: Protein homeostasis > proteolysis > metallopeptidase activities > FtsH endopeptidase activities > FtsH mitochondrial protease complexes > FtsH3/10 matrix-AAA protease heterodimers

Genes assigned to this bin (1):
- SMO367G1022
